Organism: Athene cunicularia. Proteins placed by automatic annotation (unreviewed entries).

Sub-pathway: (R)-noradrenaline from dopamine
Step 1 of 1: dopamine beta-monooxygenase (EC 1.14.17.1). Genes: DBH (A0A663N2C2)
  dopamine + 2 L-ascorbate + O2 = (R)-noradrenaline + 2 monodehydro-L-ascorbate radical + H2O [RHEA:19117]

Pathway: (R)-noradrenaline biosynthesis (catecholamine biosynthesis) in Athene cunicularia.
